Organism: Xenorhabdus cabanillasii. Proteins placed by automatic annotation (unreviewed entries).

Sub-pathway: L-seryl-tRNA(Sec) from L-serine and tRNA(Sec)
Step 1 of 1: serine--tRNA ligase (EC 6.1.1.11). Genes: serS (BDD26_3724, A0A3D9UH48)
  tRNA(Sec) + L-serine + ATP = L-seryl-tRNA(Sec) + AMP + diphosphate + H(+) [RHEA:42580]
  tRNA(Ser) + L-serine + ATP = L-seryl-tRNA(Ser) + AMP + diphosphate + H(+) [RHEA:12292]

Pathway: selenocysteinyl-tRNA(Sec) biosynthesis (aminoacyl-trna biosynthesis) in Xenorhabdus cabanillasii.
